putrescine biosynthesis IV

Organism: Zea mays CML103
Source: MaizeGDB_E2P2_CML103 E2P2 pathway table (computationally predicted pathway/genome database)

Reactions in order:
1. L-arginine + H+ => agmatine + CO2 (EC 4.1.1.19; ARGDECARBOX-RXN; location: periplasm (sensu Gram-negative Bacteria), cytosol)
   enzyme: arginine decarboxylase, encoded by Zm00021ab064790, Zm00021ab187690, Zm00021ab364110, Zm00021ab384620, Zm00021ab401130
2. H2O + L-arginine => urea + L-ornithine (EC 3.5.3.1; ARGINASE-RXN)
   enzyme: arginase, encoded by Zm00021ab426960
3. L-ornithine + H+ => putrescine + CO2 (EC 4.1.1.17; ORNDECARBOX-RXN)
   enzyme: ornithine decarboxylase, encoded by Zm00021ab114360, Zm00021ab325520, Zm00021ab337350
4. agmatine + H2O => putrescine + urea (EC 3.5.3.11; AGMATIN-RXN)
   no enzyme is linked to this step in the database
   follows step 1

Genes (9): Zm00021ab064790, Zm00021ab187690, Zm00021ab364110, Zm00021ab384620, Zm00021ab401130, Zm00021ab426960, Zm00021ab114360, Zm00021ab325520, Zm00021ab337350

Identifier: PWY-6305
Synonyms: putrescine biosynthesis in plants; ODC and ADC putrescine biosynthesis
Pathway class: Putrescine Biosynthesis
Evidence in the reference record: computational

Summary (from the reference record of this pathway):
This pathway produces the polyamine putrescine. This metabolite like other polyamines is cationic and may be involved in interactions with proteins, DNA and RNA molecules. It particpates in the developmental and physiological functions as well as in aiding regulatory processes. In plants polyamines are also known to be stress molecules [PMID 16531054]. The biosynthesis of putrescine in plants occurs via either the ornithine decarboxylase or arginine decarboxylase route, sometimes by both, unlike putrescine biosynthesis in microbes, where either one of these routes are exclusively followed. The pathway depicted here is one where the two routes are connected in plants. In tobacco, putrescine is a precursor of nicotine which is a powerful anti-herbivore toxin. Nicotine is induced by wounding or by elicitation by methyljasmonate treatment. The enzymes of this pathway are recruited during stress and characterized by high transcript accumulation during the stress periods [PMID 15322128]. Polyamines also accumulate in plant organs as conjugates of hydrocinnamate, formed by an amide bond. The polyamines are stored in organs in any one predominant form of the conjugated putrescine [PMID 8660289].
